Organism: Homo sapiens
Modification: phosphorylation
Evidence: text mining, prediction, high-throughput screens or automatic expansion of pathway diagrams; not curated as such by hand; the effect may be indirect

Proteins and sites reported downstream:
- ATR: Thr1989 [REACH; PMID 33101843]
- CHEK1: Ser317 [REACH; PMID 33101843]
- GSK3B: Ser9 [Sparser; PMID 29127434]
- TP53: Ser392 [REACH; PMID 32863216]

Upstream protein: BRD7
Protein name: Bromodomain-containing protein 7